Isopentenyl diphosphate biosynthesis via mevalonate pathway in Aspergillus oryzae RIB40

Class: Isoprenoid biosynthesis. Proteins placed by automatic annotation (unreviewed entries).

Sub-pathway: isopentenyl diphosphate from (R)-mevalonate
Step 1 of 3: mevalonate kinase (EC 2.7.1.36). Genes: AO090023000793 (Q2UGL9)
  (R)-mevalonate + ATP = (R)-5-phosphomevalonate + ADP + H(+) [RHEA:17065]
Step 2 of 3: phosphomevalonate kinase (EC 2.7.4.2). Genes: AO090010000471 (Q2TWQ0)
  (R)-5-phosphomevalonate + ATP = (R)-5-diphosphomevalonate + ADP [RHEA:16341]
Step 3 of 3: diphosphomevalonate decarboxylase (EC 4.1.1.33). Genes: AO090023000862 (Q2UGF4)
  (R)-5-diphosphomevalonate + ATP = isopentenyl diphosphate + ADP + CO2 + phosphate [RHEA:23732]

Not placed at a step:
Other members. Genes: AO090001000234 (Q2UNT9)
